L-tryptophan biosynthesis in Colletotrichum chlorophyti

Class: Amino-acid biosynthesis. Proteins placed by automatic annotation (unreviewed entries).

Sub-pathway: L-tryptophan from chorismate
Step 4 of 5: indole-3-glycerol-phosphate synthase (EC 4.1.1.48); phosphoribosylanthranilate isomerase (EC 5.3.1.24); anthranilate synthase (EC 4.1.3.27). Genes: CCHL11_09031 (A0A1Q8RAQ8)
  1-(2-carboxyphenylamino)-1-deoxy-D-ribulose 5-phosphate + H(+) = (1S,2R)-1-C-(indol-3-yl)glycerol 3-phosphate + CO2 + H2O [RHEA:23476]
  N-(5-phospho-beta-D-ribosyl)anthranilate = 1-(2-carboxyphenylamino)-1-deoxy-D-ribulose 5-phosphate [RHEA:21540]
  chorismate + L-glutamine = anthranilate + pyruvate + L-glutamate + H(+) [RHEA:21732]
Step 5 of 5: tryptophan synthase (EC 4.2.1.20). Genes: CCHL11_04168 (A0A1Q8RPM6)
  (1S,2R)-1-C-(indol-3-yl)glycerol 3-phosphate + L-serine = D-glyceraldehyde 3-phosphate + L-tryptophan + H2O [RHEA:10532]

Not placed at a step:
Other members. Genes: CCHL11_01447 (A0A1Q8RXY9)
